D-mannose degradation

Organism: Eutrema salsugineum
Source: EsalsugineumCyc enzyme list, placed on PMN pathways by enzyme name (computationally predicted pathway/genome database)

Reactions in order:
1. an [HPr protein]-Nπ-phospho-L-histidine [in] + D-mannopyranose [out] => D-mannopyranose 6-phosphate [in] + an [HPr]-L-histidine [in] (EC 2.7.1.191; TRANS-RXN-165; location: inner membrane (sensu Gram-negative Bacteria))
   no enzyme is linked to this step in the database
2. D-mannopyranose 6-phosphate <=> β-D-fructofuranose 6-phosphate (EC 5.3.1.8; MANNPISOM-RXN)
   enzyme: mannose-6-phosphate isomerase, encoded by THHALV10020776M.G, THHALV10018552M.G

Genes (2): THHALV10020776M.G, THHALV10018552M.G

Identifier: MANNCAT-PWY
Pathway class: D-Mannose-Degradation
Linked pathways: β-D-fructofuranose 6-phosphate -> glycolysis II (from fructose 6-phosphate)
Evidence in the reference record: experimental

Summary (from the reference record of this pathway):
Note: The existence of this pathway has been computationally predicted in more than one plant species. The set of predicted target species can be identified by clicking on the computer icon in the upper right corner of the pathway page and reading the CURATOR11 references. Preliminary reviews by PMN curators, based on various criteria, indicate that the pathway might be relevant in the predicted target species. Nevertheless, experimental evidence to support the existence of this pathway in these species was not found through a literature scan. General Information: There is no convincing evidence for the occurence of free mannose in plants other than during the breakdown of reserve mannans of seeds and the storage mannans of certain vegetative organs. Release of free mannose from storage polymers requires the cooperative activity of α-glycosidases, β-mannanases and β-mannosidases (for review, see ). Nevertheless, D-mannose is a common constituent of carbohydrates and glycoproteins in the cell wall. Following a study of two hexokinases (HKs) in spinach (hexokinases I and II), which were shown to have very low apparent Km values for mannose and high mannokinase activity, it was postulated that those enzymes might contribute to an apparent lack of free mannose in green leaves. In general, mannose is transported into the cell and phosphorylated by HK with an efficiency comparable to glucose. However, the metabolism of α-D-mannose 6-phosphate by either hexose phosphate isomerase (as depicted in this pathway; EC 5.3.1.8) or hexose-6-phosphate dehydrogenase is inefficient (for review, see [PMID 7827498]).
